DCAR_014214 targets
Daucus carota, PlantRegMap

Method: promoter scan with the factor's binding motif, no further support

Genes with the motif in their promoter (1267):
DCAR_007229, DCAR_009797, DCAR_013870, DCAR_018068, DCAR_001630, DCAR_018422, DCAR_002056, DCAR_031234, DCAR_030384, DCAR_024215, DCAR_029068, DCAR_009570, DCAR_019207, DCAR_024815, DCAR_020753, DCAR_026172, DCAR_014209, DCAR_026627, DCAR_024840, DCAR_000474, DCAR_014072, DCAR_026725, DCAR_028375, DCAR_017108, DCAR_029053,
DCAR_011329, DCAR_014700, DCAR_024599, DCAR_019583, DCAR_013343, DCAR_001576, DCAR_020411, DCAR_030008, DCAR_006848, DCAR_018467, DCAR_018388, DCAR_029140, DCAR_021588, DCAR_023780, DCAR_016744, DCAR_013307, DCAR_021770, DCAR_030218, DCAR_013051, DCAR_027603, DCAR_001920, DCAR_005664, DCAR_030430, DCAR_025285, DCAR_015799,
DCAR_027315, DCAR_010872, DCAR_024659, DCAR_000558, DCAR_029213, DCAR_014486, DCAR_018044, DCAR_028472, DCAR_023125, DCAR_029046, DCAR_028918, DCAR_007242, DCAR_013304, DCAR_012901, DCAR_003992, DCAR_000575, DCAR_010935, DCAR_012851, DCAR_023221, DCAR_011409, DCAR_003719, DCAR_013179, DCAR_001775, DCAR_030246, DCAR_029565,
DCAR_004225, DCAR_005689, DCAR_006011, DCAR_007888, DCAR_012712, DCAR_027763, DCAR_023976, DCAR_026802, DCAR_013546, DCAR_016077, DCAR_020052, DCAR_004016, DCAR_000667, DCAR_004774, DCAR_011481, DCAR_006069, DCAR_012391, DCAR_003360, DCAR_021694, DCAR_017899, DCAR_017081, DCAR_018736, DCAR_027834, DCAR_001021, DCAR_009529,
DCAR_012940, DCAR_025024, DCAR_005644, DCAR_031051, DCAR_021571, DCAR_013055, DCAR_001493, DCAR_008778, DCAR_003156, DCAR_026560, DCAR_007257, DCAR_014833, DCAR_024073, DCAR_010230, DCAR_018038, DCAR_015705, DCAR_027697, DCAR_032178, DCAR_002468, DCAR_001488, DCAR_027202, DCAR_028587, DCAR_002048, DCAR_024316, DCAR_002578,
DCAR_012082, DCAR_018890, DCAR_029572, DCAR_021534, DCAR_021036, DCAR_008810, DCAR_015268, DCAR_006535, DCAR_000697, DCAR_013809, DCAR_009065, DCAR_006089, DCAR_029932, DCAR_028173, DCAR_009891, DCAR_017355, DCAR_018204, DCAR_000526, DCAR_021773, DCAR_027071, DCAR_023619, DCAR_021127, DCAR_003286, DCAR_016902, DCAR_000946,
DCAR_010181, DCAR_028126, DCAR_028964, DCAR_022264, DCAR_009651, DCAR_027663, DCAR_028206, DCAR_028000, DCAR_031519, DCAR_016211, DCAR_018343, DCAR_005464, DCAR_023730, DCAR_026561, DCAR_025875, DCAR_002811, DCAR_022232, DCAR_005813, DCAR_031189, DCAR_009451, DCAR_015546, DCAR_023439, DCAR_003027, DCAR_020532, DCAR_018641,
DCAR_031782, DCAR_000836, DCAR_008218, DCAR_010236, DCAR_017308, DCAR_008159, DCAR_010183, DCAR_012414, DCAR_011738, DCAR_029571, DCAR_007573, DCAR_027351, DCAR_013687, DCAR_025859, DCAR_007754, DCAR_025465, DCAR_023881, DCAR_020621, DCAR_009195, DCAR_023912, DCAR_028279, DCAR_014820, DCAR_023738, DCAR_008097, DCAR_008368,
DCAR_009086, DCAR_010552, DCAR_016102, DCAR_016094, DCAR_026154, DCAR_013519, DCAR_020234, DCAR_013760, DCAR_005994, DCAR_002924, DCAR_021751, DCAR_018181, DCAR_027051, DCAR_005343, DCAR_014455, DCAR_001520, DCAR_014964, DCAR_030684, DCAR_024497, DCAR_014115, DCAR_022675, DCAR_005160, DCAR_013858, DCAR_030849, DCAR_006369,
DCAR_022516, DCAR_025111, DCAR_001056, DCAR_019569, DCAR_029172, DCAR_002106, DCAR_031980, DCAR_012713, DCAR_001019, DCAR_022838, DCAR_025550, DCAR_012000, DCAR_023790, DCAR_011889, DCAR_030468, DCAR_009143, DCAR_007423, DCAR_007353, DCAR_026834, DCAR_012882, DCAR_025146, DCAR_012909, DCAR_010182, DCAR_008309, DCAR_026163,
DCAR_023467, DCAR_025820, DCAR_026323, DCAR_004800, DCAR_006301, DCAR_018666, DCAR_005322, DCAR_017164, DCAR_019757, DCAR_017352, DCAR_013129, DCAR_013378, DCAR_019577, DCAR_006293, DCAR_008569, DCAR_007546, DCAR_016889, DCAR_030206, DCAR_023683, DCAR_012234, DCAR_008790, DCAR_026347, DCAR_008223, DCAR_003593, DCAR_002350,
DCAR_002923, DCAR_020400, DCAR_014744, DCAR_018661, DCAR_004546, DCAR_027047, DCAR_018869, DCAR_021568, DCAR_008348, DCAR_009577, DCAR_032165, DCAR_002302, DCAR_016665, DCAR_026900, DCAR_004184, DCAR_006959, DCAR_013476, DCAR_020123, DCAR_021651, DCAR_026678, DCAR_023758, DCAR_030040, DCAR_031424, DCAR_002087, DCAR_005711,
DCAR_030732, DCAR_004582, DCAR_009690, DCAR_019217, DCAR_006602, DCAR_013500, DCAR_017384, DCAR_019531, DCAR_024637, DCAR_024908, DCAR_017621, DCAR_017114, DCAR_008733, DCAR_025466, DCAR_024216, DCAR_016779, DCAR_008345, DCAR_016157, DCAR_027042, DCAR_025989, DCAR_023120, DCAR_006942, DCAR_030169, DCAR_023082, DCAR_027694,
DCAR_019481, DCAR_017450, DCAR_003736, DCAR_026046, DCAR_008917, DCAR_001745, DCAR_024452, DCAR_000574, DCAR_010401, DCAR_025652, DCAR_011156, DCAR_011756, DCAR_026808, DCAR_008804, DCAR_023040, DCAR_003979, DCAR_026115, DCAR_010663, DCAR_028407, DCAR_009610, DCAR_010231, DCAR_014442, DCAR_021510, DCAR_007953, DCAR_003063,
DCAR_025082, DCAR_023207, DCAR_028065, DCAR_001375, DCAR_029004, DCAR_021911, DCAR_003116, DCAR_024586, DCAR_015228, DCAR_022184, DCAR_010503, DCAR_023919, DCAR_018333, DCAR_026593, DCAR_023353, DCAR_002791, DCAR_016450, DCAR_013194, DCAR_007702, DCAR_028912, DCAR_002936, DCAR_014427, DCAR_019317, DCAR_018923, DCAR_030589,
DCAR_002415, DCAR_031714, DCAR_024645, DCAR_003072, DCAR_028678, DCAR_009168, DCAR_014590, DCAR_018953, DCAR_019442, DCAR_030962, DCAR_025188, DCAR_002692, DCAR_022950, DCAR_032451, DCAR_018749, DCAR_008032, DCAR_016189, DCAR_011170, DCAR_001644, DCAR_020851, DCAR_022025, DCAR_029728, DCAR_005645, DCAR_009006, DCAR_004562,
DCAR_018042, DCAR_014320, DCAR_009547, DCAR_023316, DCAR_017862, DCAR_012960, DCAR_030733, DCAR_010227, DCAR_008553, DCAR_019553, DCAR_012010, DCAR_028109, DCAR_009851, DCAR_010673, DCAR_010901, DCAR_000678, DCAR_021507, DCAR_022022, DCAR_013432, DCAR_015523, DCAR_031865, DCAR_025130, DCAR_023383, DCAR_023806, DCAR_004040,
DCAR_008852, DCAR_006305, DCAR_002819, DCAR_012131, DCAR_020077, DCAR_010847, DCAR_002113, DCAR_002756, DCAR_001158, DCAR_026166, DCAR_006465, DCAR_020167, DCAR_019735, DCAR_009602, DCAR_025056, DCAR_017003, DCAR_025824, DCAR_029378, DCAR_024906, DCAR_027810, DCAR_007041, DCAR_029339, DCAR_014290, DCAR_011116, DCAR_006032,
DCAR_015328, DCAR_006179, DCAR_010126, DCAR_022404, DCAR_030853, DCAR_027890, DCAR_020782, DCAR_009710, DCAR_009578, DCAR_028025, DCAR_018635, DCAR_013241, DCAR_009015, DCAR_026010, DCAR_012673, DCAR_018864, DCAR_024004, DCAR_027129, DCAR_014289, DCAR_008818, DCAR_006667, DCAR_003357, DCAR_005530, DCAR_012632, DCAR_022086,
DCAR_014105, DCAR_032086, DCAR_014490, DCAR_004206, DCAR_018358, DCAR_007987, DCAR_008614, DCAR_017305, DCAR_028162, DCAR_023137, DCAR_009441, DCAR_025561, DCAR_002839, DCAR_005943, DCAR_009115, DCAR_022797, DCAR_005075, DCAR_029091, DCAR_006123, DCAR_017452, DCAR_016220, DCAR_032322, DCAR_021722, DCAR_027526, DCAR_015407,
DCAR_016922, DCAR_018889, DCAR_005038, DCAR_025802, DCAR_030219, DCAR_004363, DCAR_022613, DCAR_006762, DCAR_010917, DCAR_023320, DCAR_002295, DCAR_020423, DCAR_017172, DCAR_013187, DCAR_024343, DCAR_014740, DCAR_016444, DCAR_030687, DCAR_008274, DCAR_008206, DCAR_028814, DCAR_014524, DCAR_000380, DCAR_015181, DCAR_002146,
DCAR_028536, DCAR_014070, DCAR_031610, DCAR_011570, DCAR_006895, DCAR_011584, DCAR_029848, DCAR_002729, DCAR_019376, DCAR_008835, DCAR_025308, DCAR_009806, DCAR_003545, DCAR_011281, DCAR_005283, DCAR_020850, DCAR_006075, DCAR_007027, DCAR_004072, DCAR_003673, DCAR_022789, DCAR_025435, DCAR_030461, DCAR_011822, DCAR_017556,
DCAR_021643, DCAR_023731, DCAR_022665, DCAR_004723, DCAR_016458, DCAR_030310, DCAR_026404, DCAR_018977, DCAR_017254, DCAR_002768, DCAR_022928, DCAR_019407, DCAR_026724, DCAR_011528, DCAR_010104, DCAR_019984, DCAR_025477, DCAR_015423, DCAR_005646, DCAR_016462, DCAR_000810, DCAR_006716, DCAR_017836, DCAR_019494, DCAR_007528,
DCAR_013850, DCAR_006697, DCAR_026823, DCAR_018706, DCAR_017129, DCAR_010637, DCAR_017037, DCAR_008737, DCAR_021581, DCAR_004719, DCAR_017249, DCAR_028628, DCAR_014886, DCAR_007633, DCAR_020084, DCAR_015668, DCAR_019825, DCAR_031875, DCAR_024931, DCAR_004035, DCAR_022305, DCAR_028447, DCAR_014997, DCAR_023456, DCAR_021262,
DCAR_000942, DCAR_025002, DCAR_000927, DCAR_024705, DCAR_008318, DCAR_019452, DCAR_019012, DCAR_020949, DCAR_002940, DCAR_024897, DCAR_022137, DCAR_006852, DCAR_020111, DCAR_031163, DCAR_024761, DCAR_001481, DCAR_016317, DCAR_030824, DCAR_009111, DCAR_017916, DCAR_012105, DCAR_006536, DCAR_004031, DCAR_026041, DCAR_009785,
DCAR_005921, DCAR_025904, DCAR_008751, DCAR_016750, DCAR_004289, DCAR_008193, DCAR_013096, DCAR_016623, DCAR_007727, DCAR_030704, DCAR_010925, DCAR_026509, DCAR_015343, DCAR_031156, DCAR_016162, DCAR_011695, DCAR_028829, DCAR_007087, DCAR_007274, DCAR_013013, DCAR_025977, DCAR_027980, DCAR_022095, DCAR_012452, DCAR_011165,
DCAR_007349, DCAR_029253, DCAR_007951, DCAR_002975, DCAR_016839, DCAR_018932, DCAR_007319, DCAR_011772, DCAR_019388, DCAR_000954, DCAR_020364, DCAR_003731, DCAR_028216, DCAR_011076, DCAR_026167, DCAR_022496, DCAR_014618, DCAR_014895, DCAR_025064, DCAR_001869, DCAR_028664, DCAR_030433, DCAR_026567, DCAR_005219, DCAR_007771,
DCAR_001125, DCAR_024000, DCAR_023173, DCAR_011686, DCAR_021785, DCAR_031377, DCAR_022460, DCAR_015492, DCAR_006946, DCAR_018465, DCAR_000859, DCAR_016576, DCAR_027413, DCAR_027846, DCAR_005473, DCAR_022179, DCAR_001795, DCAR_012304, DCAR_016344, DCAR_000805, DCAR_006543, DCAR_021742, DCAR_014066, DCAR_004149, DCAR_006046,
DCAR_014191, DCAR_021746, DCAR_012980, DCAR_002552, DCAR_011274, DCAR_032437, DCAR_003102, DCAR_011786, DCAR_004551, DCAR_000871, DCAR_029941, DCAR_002751, DCAR_013565, DCAR_018188, DCAR_019979, DCAR_003725, DCAR_006365, DCAR_030006, DCAR_031847, DCAR_002875, DCAR_003671, DCAR_026641, DCAR_028427, DCAR_021158, DCAR_024739,
DCAR_031418, DCAR_014600, DCAR_025491, DCAR_011104, DCAR_000966, DCAR_003968, DCAR_014724, DCAR_009567, DCAR_019609, DCAR_005202, DCAR_014727, DCAR_026362, DCAR_013860, DCAR_013874, DCAR_016373, DCAR_007698, DCAR_005351, DCAR_013240, DCAR_026590, DCAR_017872, DCAR_025374, DCAR_015299, DCAR_021235, DCAR_028532, DCAR_021274,
DCAR_018135, DCAR_019369, DCAR_014629, DCAR_010581, DCAR_003849, DCAR_030566, DCAR_025615, DCAR_018377, DCAR_005673, DCAR_019359, DCAR_027158, DCAR_008988, DCAR_009569, DCAR_006629, DCAR_012164, DCAR_003163, DCAR_028414, DCAR_009237, DCAR_023440, DCAR_021431, DCAR_016530, DCAR_006771, DCAR_021233, DCAR_023879, DCAR_008902,
DCAR_022968, DCAR_005777, DCAR_011627, DCAR_001999, DCAR_001435, DCAR_030392, DCAR_019654, DCAR_002684, DCAR_011231, DCAR_025333, DCAR_028448, DCAR_016190, DCAR_014485, DCAR_004283, DCAR_022380, DCAR_029766, DCAR_017629, DCAR_027419, DCAR_021806, DCAR_006426, DCAR_012134, DCAR_027926, DCAR_016966, DCAR_024118, DCAR_005647,
DCAR_017104, DCAR_018183, DCAR_018478, DCAR_030564, DCAR_026978, DCAR_019797, DCAR_012168, DCAR_017726, DCAR_017508, DCAR_021413, DCAR_022921, DCAR_022166, DCAR_004464, DCAR_003939, DCAR_023473, DCAR_006037, DCAR_026967, DCAR_019419, DCAR_014186, DCAR_028038, DCAR_012192, DCAR_024377, DCAR_008841, DCAR_004291, DCAR_029043,
DCAR_022400, DCAR_016646, DCAR_019047, DCAR_020026, DCAR_021918, DCAR_030797, DCAR_031119, DCAR_016508, DCAR_017440, DCAR_018823, DCAR_027811, DCAR_027264, DCAR_017009, DCAR_011536, DCAR_031380, DCAR_030585, DCAR_009703, DCAR_014888, DCAR_026847, DCAR_027712, DCAR_023882, DCAR_028433, DCAR_024850, DCAR_023372, DCAR_005447,
DCAR_030226, DCAR_016738, DCAR_018815, DCAR_015060, DCAR_005183, DCAR_014077, DCAR_006188, DCAR_001787, DCAR_022684, DCAR_000682, DCAR_029947, DCAR_022474, DCAR_001115, DCAR_030284, DCAR_005386, DCAR_021986, DCAR_014899, DCAR_005174, DCAR_027133, DCAR_025156, DCAR_006646, DCAR_014558, DCAR_011511, DCAR_003565, DCAR_000829,
DCAR_030036, DCAR_010279, DCAR_007061, DCAR_031449, DCAR_028191, DCAR_031743, DCAR_018779, DCAR_025436, DCAR_019647, DCAR_018611, DCAR_020573, DCAR_000996, DCAR_005812, DCAR_028847, DCAR_026906, DCAR_025659, DCAR_006167, DCAR_022909, DCAR_028884, DCAR_013099, DCAR_022533, DCAR_018240, DCAR_025120, DCAR_019960, DCAR_010179,
DCAR_010027, DCAR_005932, DCAR_019876, DCAR_025282, DCAR_011602, DCAR_015675, DCAR_026274, DCAR_021475, DCAR_019223, DCAR_023635, DCAR_011805, DCAR_003499, DCAR_027136, DCAR_010482, DCAR_012841, DCAR_019256, DCAR_017752, DCAR_021599, DCAR_027662, DCAR_007213, DCAR_021612, DCAR_020451, DCAR_021509, DCAR_006289, DCAR_015624,
DCAR_030608, DCAR_014575, DCAR_003128, DCAR_027461, DCAR_006562, DCAR_023849, DCAR_006590, DCAR_005187, DCAR_025258, DCAR_013843, DCAR_010771, DCAR_004432, DCAR_016034, DCAR_030314, DCAR_014264, DCAR_025947, DCAR_020098, DCAR_008197, DCAR_031783, DCAR_015277, DCAR_009347, DCAR_014735, DCAR_009287, DCAR_012018, DCAR_003544,
DCAR_022983, DCAR_003295, DCAR_007141, DCAR_006118, DCAR_008813, DCAR_005997, DCAR_024592, DCAR_019590, DCAR_026892, DCAR_001439, DCAR_020601, DCAR_019774, DCAR_000879, DCAR_009813, DCAR_031036, DCAR_001599, DCAR_004105, DCAR_021385, DCAR_010351, DCAR_013147, DCAR_001986, DCAR_001933, DCAR_032458, DCAR_011821, DCAR_017906,
DCAR_025649, DCAR_019918, DCAR_030120, DCAR_029677, DCAR_015946, DCAR_022770, DCAR_001606, DCAR_008120, DCAR_023934, DCAR_020331, DCAR_020179, DCAR_013778, DCAR_016921, DCAR_006927, DCAR_014146, DCAR_023241, DCAR_030307, DCAR_022829, DCAR_000651, DCAR_015319, DCAR_014989, DCAR_020231, DCAR_028364, DCAR_030934, DCAR_014828,
DCAR_007700, DCAR_006873, DCAR_005772, DCAR_010899, DCAR_017283, DCAR_004611, DCAR_009165, DCAR_002011, DCAR_026040, DCAR_028809, DCAR_026914, DCAR_017644, DCAR_022180, DCAR_011247, DCAR_006773, DCAR_017718, DCAR_011450, DCAR_027799, DCAR_019611, DCAR_020551, DCAR_003986, DCAR_010916, DCAR_027520, DCAR_002956, DCAR_011397,
DCAR_028774, DCAR_019036, DCAR_008907, DCAR_012158, DCAR_014676, DCAR_024203, DCAR_004466, DCAR_024413, DCAR_015427, DCAR_004255, DCAR_015315, DCAR_007295, DCAR_002495, DCAR_021028, DCAR_014001, DCAR_006576, DCAR_006908, DCAR_023777, DCAR_004927, DCAR_004370, DCAR_009892, DCAR_029019, DCAR_005609, DCAR_030026, DCAR_018730,
DCAR_004932, DCAR_032062, DCAR_018426, DCAR_027369, DCAR_006338, DCAR_018088, DCAR_000639, DCAR_008247, DCAR_032208, DCAR_013188, DCAR_009150, DCAR_029352, DCAR_016770, DCAR_014018, DCAR_003964, DCAR_024261, DCAR_018045, DCAR_023206, DCAR_021197, DCAR_029705, DCAR_027228, DCAR_001608, DCAR_007003, DCAR_019196, DCAR_029743,
DCAR_031332, DCAR_031066, DCAR_021692, DCAR_004931, DCAR_010886, DCAR_021325, DCAR_022015, DCAR_004722, DCAR_023460, DCAR_011736, DCAR_014839, DCAR_010665, DCAR_018435, DCAR_020124, DCAR_029121, DCAR_007856, DCAR_032432, DCAR_018741, DCAR_015684, DCAR_014026, DCAR_015091, DCAR_014019, DCAR_004302, DCAR_028257, DCAR_023077,
DCAR_006817, DCAR_023795, DCAR_017244, DCAR_010845, DCAR_016250, DCAR_017854, DCAR_021308, DCAR_005362, DCAR_018631, DCAR_008238, DCAR_021239, DCAR_027944, DCAR_013552, DCAR_012684, DCAR_031593, DCAR_028555, DCAR_009025, DCAR_017697, DCAR_025310, DCAR_021540, DCAR_013226, DCAR_006353, DCAR_024046, DCAR_031570, DCAR_003884,
DCAR_018497, DCAR_006951, DCAR_020881, DCAR_021164, DCAR_005602, DCAR_026456, DCAR_015095, DCAR_005993, DCAR_016993, DCAR_001873, DCAR_026478, DCAR_031291, DCAR_023297, DCAR_032369, DCAR_016400, DCAR_007647, DCAR_026752, DCAR_016232, DCAR_027454, DCAR_031589, DCAR_012218, DCAR_013753, DCAR_018421, DCAR_010184, DCAR_016995,
DCAR_018063, DCAR_027412, DCAR_008078, DCAR_008550, DCAR_016416, DCAR_018625, DCAR_019768, DCAR_005484, DCAR_023761, DCAR_017171, DCAR_031309, DCAR_008707, DCAR_030127, DCAR_026234, DCAR_002093, DCAR_026976, DCAR_004809, DCAR_022048, DCAR_002556, DCAR_012083, DCAR_013849, DCAR_024101, DCAR_005366, DCAR_009850, DCAR_021292,
DCAR_023628, DCAR_001318, DCAR_003115, DCAR_000831, DCAR_028772, DCAR_022226, DCAR_001978, DCAR_019097, DCAR_028606, DCAR_031583, DCAR_008234, DCAR_017615, DCAR_025450, DCAR_025944, DCAR_007382, DCAR_008327, DCAR_010229, DCAR_006005, DCAR_018184, DCAR_004468, DCAR_027253, DCAR_014979, DCAR_031190, DCAR_029342, DCAR_029467,
DCAR_020320, DCAR_026636, DCAR_012591, DCAR_006985, DCAR_022589, DCAR_012490, DCAR_017959, DCAR_002879, DCAR_009571, DCAR_028203, DCAR_015420, DCAR_011720, DCAR_021995, DCAR_001824, DCAR_019827, DCAR_014129, DCAR_002736, DCAR_010622, DCAR_018185, DCAR_010115, DCAR_000748, DCAR_032397, DCAR_010454, DCAR_030014, DCAR_013787,
DCAR_014622, DCAR_017331, DCAR_026964, DCAR_010177, DCAR_016819, DCAR_010871, DCAR_017884, DCAR_018393, DCAR_014976, DCAR_025577, DCAR_026607, DCAR_002892, DCAR_027871, DCAR_017038, DCAR_021455, DCAR_000546, DCAR_014894, DCAR_029469, DCAR_020140, DCAR_018176, DCAR_027153, DCAR_010668, DCAR_024025, DCAR_007106, DCAR_030531,
DCAR_013363, DCAR_032395, DCAR_026700, DCAR_025046, DCAR_021962, DCAR_003608, DCAR_025509, DCAR_018431, DCAR_028820, DCAR_004563, DCAR_004636, DCAR_009261, DCAR_007784, DCAR_015388, DCAR_011223, DCAR_024262, DCAR_009363
